Phosphatidylethanolamine biosynthesis in Mesorhizobium sangaii

Class: Phospholipid metabolism. Proteins placed by automatic annotation (unreviewed entries).

Sub-pathway: phosphatidylethanolamine from CDP-diacylglycerol
Step 2 of 2: phosphatidylserine decarboxylase (EC 4.1.1.65). Genes: psd (HNQ71_000690, A0A841NYJ5)
  a 1,2-diacyl-sn-glycero-3-phospho-L-serine + H(+) = a 1,2-diacyl-sn-glycero-3-phosphoethanolamine + CO2 [RHEA:20828]
